Flp/Tad pili in Candidatus Woesearchaeota archaeon

Genome GCA_020343615.1 (Other_Archaea); 3 of 12 orthologous groups present.

- CpaA, Flp/Tad pilus assembly peptidase CpaA/TadV (COG4960): JSW73_05805 (UCD04016.1, 301 aa)
- CpaF, Flp/Tad pilus assembly ATPase CpaF/TadA (COG4962): JSW73_04815 (UCD03833.1, 757 aa)
- TadC, Flp/Tad pilus assembly platform protein TadC (COG2064): JSW73_03475 (UCD03573.1, 279 aa)
Not found in this genome: CpaB (COG3745), CpaC (COG4964), CpaE (COG4963), Flp (COG3847), RcpB (COG6008), TadB (COG4965), TadD (COG5010), TadE (COG4961), TadF (COG6007)
